Oxidoreductases: acting on NADH or NADPH (EC 1.6) in the metabolic network rhea_RAT of Rattus norvegicus (Rat)

- NAD(P)H oxidase (H2O2-forming): NADP(+) + H2O2 <=> NADPH + H(+) + O2 [generic compartment 1]. Genes: Duox1 or Duox2 or Fmo5 or Mical1 or Nox4. EC 1.6.3.1, 1.14.13.225
- NAD(P)H oxidase (H2O2-forming): NADH + H(+) + O2 <=> NAD(+) + H2O2 [generic compartment 1]. Genes: Duox1 or Duox2. EC 1.6.3.1
- NAD(P)H dehydrogenase (quinone): ubiquinol-10 + NAD(+) <=> NADH + ubiquinone-10 + H(+) [generic compartment 1]. Genes: Nqo1. EC 1.6.5.2
- renalase: NAD(+) + H2O2 <=> 1,2-dihydro-beta-NAD + H(+) + O2 [generic compartment 1]. Genes: Rnls. EC 1.6.3.5
- renalase: NAD(+) + H2O2 <=> 1,6-dihydro-beta-NAD + H(+) + O2 [generic compartment 1]. Genes: Rnls. EC 1.6.3.5
- NAD(P)H dehydrogenase (quinone): NADH + H(+) + menadione <=> NAD(+) + menadiol [generic compartment 1]. Genes: Nqo1. EC 1.6.5.2
- renalase: NADP(+) + H2O2 <=> 1,2-dihydro-beta-NADP + H(+) + O2 [generic compartment 1]. Genes: Rnls. EC 1.6.3.5
- renalase: NADP(+) + H2O2 <=> 1,6-dihydro-beta-NADP + H(+) + O2 [generic compartment 1]. Genes: Rnls. EC 1.6.3.5
- NADPH:quinone reductase: NADP(+) + 2 a 1,4-benzosemiquinone <=> NADPH + 2 a quinone [generic compartment 1]. Genes: Cryz. EC 1.6.5.5
- NADPH--hemoprotein reductase: 2 oxidized [cytochrome P450] + NADPH <=> 2 reduced [cytochrome P450] + NADP(+) [generic compartment 1]. Genes: Por. EC 1.6.2.4
- NAD(P)H dehydrogenase (quinone): NADH + a quinone <=> NAD(+) + a quinol [generic compartment 1]. Genes: Nqo1. EC 1.6.5.2
- NADPH dehydrogenase (quinone): NADP(+) + a quinol <=> NADPH + a quinone [generic compartment 1]. Genes: Cbr3 or Cbr4 or Nqo1. EC 1.6.5.10, 1.6.5.2
- cytochrome-b5 reductase: 2 Fe(II)-[cytochrome b5] + NAD(+) <=> 2 Fe(III)-[cytochrome b5] + NADH [generic compartment 1]. Genes: Cyb5r1 or Cyb5r2 or Cyb5r3 or Cyb5r4. EC 1.6.2.2
